Propanoyl-CoA degradation in Lottia gigantea

Class: Metabolic intermediate metabolism. Proteins placed by automatic annotation (unreviewed entries).

Sub-pathway: succinyl-CoA from propanoyl-CoA
Step 1 of 3: propionyl-CoA carboxylase (EC 6.4.1.3). Genes: LOTGIDRAFT_138757 (V4B8T3)
  propanoyl-CoA + hydrogencarbonate + ATP = (S)-methylmalonyl-CoA + ADP + phosphate + H(+) [RHEA:23720]
  butanoyl-CoA + hydrogencarbonate + ATP = (2S)-ethylmalonyl-CoA + ADP + phosphate + H(+) [RHEA:59520]
